Organism: Rattus norvegicus

Inferred computationally, by protein orthology, from the curated human pathway; names of forms and residue numbers follow that pathway's proteins.

Steps in order:

Reaction 1: Phosphorylated ERBB2 heterodimers bind MEMO1
Reaction: p-ERBB2 heterodimers [plasma membrane] + MEMO1 [cytosol] -> p-ERBB2 heterodimers:MEMO1 [plasma membrane]
Where:
  p-ERBB2 heterodimers = any of p-6Y-ERBB2 heterodimers, Autophosphorylated p-Y877-ERBB2 heterodimers
  p-6Y-ERBB2 heterodimers = any of EGF:p-6Y-EGFR:p-6Y,Y1112-ERBB2, NRG1/2:p-10Y-ERBB3:p-Y-ERBB2, NRGs/EGFLs:p-ERBB4:p-6Y-ERBB2
  EGF:p-6Y-EGFR:p-6Y,Y1112-ERBB2 = complex of EGF:p-6Y-EGFR, p-6Y,Y1112-ERBB2 (Erbb2)
  EGF:p-6Y-EGFR = complex of p-6Y-EGFR (Egfr), EGF
  p-6Y-EGFR (Egfr): with O4'-phospho-L-tyrosine at 1016, O4'-phospho-L-tyrosine at 1069, O4'-phospho-L-tyrosine at 1092, O4'-phospho-L-tyrosine at 1110, O4'-phospho-L-tyrosine at 1172, O4'-phospho-L-tyrosine at 1197
  p-6Y,Y1112-ERBB2 (Erbb2): with O4'-phospho-L-tyrosine at 1023, O4'-phospho-L-tyrosine at 1112, O4'-phospho-L-tyrosine at 1139, O4'-phospho-L-tyrosine at 1196, O4'-phospho-L-tyrosine at 1221, O4'-phospho-L-tyrosine at 1222, O4'-phospho-L-tyrosine at 1248
  NRG1/2:p-10Y-ERBB3:p-Y-ERBB2 = complex of p-Y-ERBB2 (Erbb2), NRG1/2:p-10Y-ERBB3
  p-Y-ERBB2 (Erbb2): with O4'-phospho-L-tyrosine
  NRG1/2:p-10Y-ERBB3 = complex of p-10Y-ERBB3-1 (Erbb3), NRG1/2
  p-10Y-ERBB3-1 (Erbb3): with O4'-phospho-L-tyrosine at 1328, O4'-phospho-L-tyrosine at 1054, O4'-phospho-L-tyrosine at 1197, O4'-phospho-L-tyrosine at 1199, O4'-phospho-L-tyrosine at 1222, O4'-phospho-L-tyrosine at 1224, O4'-phospho-L-tyrosine at 1260, O4'-phospho-L-tyrosine at 1262, O4'-phospho-L-tyrosine at 1276, O4'-phospho-L-tyrosine at 1289
  NRG1/2 = any of NRG2, NRG1
  NRGs/EGFLs:p-ERBB4:p-6Y-ERBB2 = any of NRGs/EGFLs:p-ERBB4cyt2:p-6Y-ERBB2, NRGs/EGFLs:p-ERBB4cyt1:p-6Y-ERBB2
  NRGs/EGFLs:p-ERBB4cyt2:p-6Y-ERBB2 = complex of NRGs/EGF-like ligands:p-ERBB4cyt2, p-6Y-ERBB2 (Erbb2)
  NRGs/EGF-like ligands:p-ERBB4cyt2 = complex of NRGs/EGF-like ligands, p-Y1172,Y1226-ERBB4 JM-A CYT-2 isoform (Erbb4)
  NRGs/EGF-like ligands = any of EGF-like growth factors, NRG1/2/3/4
  EGF-like growth factors = any of BTC(32-111), EREG(63-108), HBEGF(63-148)
  NRG1/2/3/4 = any of NRG1, NRG2, NRG3
  p-Y1172,Y1226-ERBB4 JM-A CYT-2 isoform (Erbb4): with O4'-phospho-L-tyrosine at 1172, O4'-phospho-L-tyrosine at 1226
  p-6Y-ERBB2 (Erbb2): with O4'-phospho-L-tyrosine at 1023, O4'-phospho-L-tyrosine at 1139, O4'-phospho-L-tyrosine at 1196, O4'-phospho-L-tyrosine at 1221, O4'-phospho-L-tyrosine at 1222, O4'-phospho-L-tyrosine at 1248
  NRGs/EGFLs:p-ERBB4cyt1:p-6Y-ERBB2 = complex of NRGs/EGF-like ligands:p-ERBB4cyt1, p-6Y-ERBB2 (Erbb2)
  NRGs/EGF-like ligands:p-ERBB4cyt1 = complex of NRGs/EGF-like ligands, p-ERBB4cyt1
  p-ERBB4cyt1 = any of p-Y1056,Y1188,Y1242-ERBB4 JM-A CYT-1 isoform (Erbb4), p-Y1046,Y1178,Y1232-ERBB4 JM-B CYT-1 isoform (Erbb4)
  p-Y1056,Y1188,Y1242-ERBB4 JM-A CYT-1 isoform (Erbb4): with O4'-phospho-L-tyrosine at 1056, O4'-phospho-L-tyrosine at 1188, O4'-phospho-L-tyrosine at 1242
  p-Y1046,Y1178,Y1232-ERBB4 JM-B CYT-1 isoform (Erbb4): with O4'-phospho-L-tyrosine at 1046, O4'-phospho-L-tyrosine at 1178, O4'-phospho-L-tyrosine at 1232
  Autophosphorylated p-Y877-ERBB2 heterodimers = any of EGF:p-6Y-EGFR:p-7Y,Y1112-ERBB2, NRG1/2:p-10Y-ERBB3:p-Y,877-ERBB2, NRGs/EGFLs:p-ERBB4:p-7Y-ERBB2
  EGF:p-6Y-EGFR:p-7Y,Y1112-ERBB2 = complex of EGF:p-6Y-EGFR, p-7Y,Y1112-ERBB2 (Erbb2)
  p-7Y,Y1112-ERBB2 (Erbb2): with O4'-phospho-L-tyrosine at 1023, O4'-phospho-L-tyrosine at 1112, O4'-phospho-L-tyrosine at 1139, O4'-phospho-L-tyrosine at 1196, O4'-phospho-L-tyrosine at 1221, O4'-phospho-L-tyrosine at 1222, O4'-phospho-L-tyrosine at 1248, O4'-phospho-L-tyrosine at 877
  NRG1/2:p-10Y-ERBB3:p-Y,877-ERBB2 = complex of p-Y,Y877-ERBB2 (Erbb2), NRG1/2:p-10Y-ERBB3
  p-Y,Y877-ERBB2 (Erbb2): with O4'-phospho-L-tyrosine, O4'-phospho-L-tyrosine at 877
  NRGs/EGFLs:p-ERBB4:p-7Y-ERBB2 = any of NRGs/EGFLs:p-ERBB4cyt1:p-7Y-ERBB2, NRGs/EGFLs:p-ERBB4cyt2:p-7Y-ERBB2
  NRGs/EGFLs:p-ERBB4cyt1:p-7Y-ERBB2 = complex of NRGs/EGF-like ligands:p-ERBB4cyt1, p-7Y-ERBB2 (Erbb2)
  p-7Y-ERBB2 (Erbb2): with O4'-phospho-L-tyrosine at 1023, O4'-phospho-L-tyrosine at 1139, O4'-phospho-L-tyrosine at 1196, O4'-phospho-L-tyrosine at 1221, O4'-phospho-L-tyrosine at 1222, O4'-phospho-L-tyrosine at 1248, O4'-phospho-L-tyrosine at 877
  NRGs/EGFLs:p-ERBB4cyt2:p-7Y-ERBB2 = complex of NRGs/EGF-like ligands:p-ERBB4cyt2, p-7Y-ERBB2 (Erbb2)
  p-ERBB2 heterodimers:MEMO1 = complex of p-ERBB2 heterodimers, MEMO1
Evidence (PubMed): 20937854, 21840311, 18045866, 15156151
Follows, from another pathway: Trans-autophosphorylation of p-Y877-ERBB2 heterodimers; Trans-autophosphorylation of ERBB2 heterodimers
Next: step 2

Reaction 2: MEMO1 binds RHOA:GTP:DIAPH1
Reaction: RHOA:GTP:DIAPH1 + p-ERBB2 heterodimers:MEMO1 -> p-ERBB2 heterodimers:MEMO1:RHOA:GTP:DIAPH1
Compartment: plasma membrane
Where:
  RHOA:GTP:DIAPH1 = complex of RHOA:GTP, DIAPH1
  RHOA:GTP = complex of RHOA, GTP
  DIAPH1 (as a complex) = complex of 2 DIAPH1
  p-ERBB2 heterodimers:MEMO1:RHOA:GTP:DIAPH1 = complex of RHOA:GTP:DIAPH1, p-ERBB2 heterodimers:MEMO1
Evidence (PubMed): 20937854, 15156151, 18955552
Follows, from another pathway: DIAPH1 binds RHOA:GTP

Participating genes (14): Btc, Diaph1, Egf, Egfr, Erbb2, Erbb3, Erbb4, Ereg, Hbegf, Memo1, Nrg1, Nrg2, Nrg3, Rhoa

Name of the pathway: ERBB2 Regulates Cell Motility
Reactome R-RNO-6785631; GO: regulation of cell motility (GO:2000145)

Parent pathway: Signaling by ERBB2

Evidence (PubMed): 20937854, 18045866, 15156151, 18955552